# Efferocytosis - Aeromonas dhakensis
KEGG pathway adh04148
Organism: Aeromonas dhakensis (Prokaryotes > Bacteria > other Gammaproteobacteria > Aeromonas)
Projected from a reference pathway through KEGG orthologs, so not all of it need apply to this organism.
Class: Cellular Processes > Transport and catabolism

## Genes
- CK627_19800: type III PLP-dependent enzyme [K01581; EC 4.1.1.17]
- petA (CK627_01760): ubiquinol-cytochrome c reductase iron-sulfur subunit [K00411; EC 7.1.1.8]
